A KEGG organism pathway
Organism: Maricurvus nonylphenolicus (Prokaryotes > Bacteria > other Gammaproteobacteria > Maricurvus)
Derived from the reference map by orthology, which does not show that the pathway is active here.
Only part of this genome's gene assignments is listed here.

Reaction sequence 1 (genes listed for only part of it)
Step 1: UDP-N-acetyl-alpha-D-glucosamine => UDP-3-O-(3-hydroxytetradecanoyl)-N-acetylglucosamine. (3R)-3-Hydroxytetradecanoyl-[acyl-carrier protein] + UDP-N-acetyl-alpha-D-glucosamine <=> Acyl-carrier protein + UDP-3-O-(3-hydroxytetradecanoyl)-N-acetylglucosamine (R04567, EC 2.3.1.129). Catalysed by UDP-N-acetylglucosamine acyltransferase: lpxA (R50073_14740).
Step 2: UDP-3-O-(3-hydroxytetradecanoyl)-N-acetylglucosamine => UDP-3-O-(3-hydroxytetradecanoyl)-D-glucosamine. UDP-3-O-(3-hydroxytetradecanoyl)-N-acetylglucosamine + H2O <=> UDP-3-O-(3-hydroxytetradecanoyl)-D-glucosamine + Acetate (R04587, EC 3.5.1.108). Catalysed by UDP-3-O-[3-hydroxymyristoyl] N-acetylglucosamine deacetylase: lpxC (R50073_34900).
Step 3: UDP-3-O-(3-hydroxytetradecanoyl)-D-glucosamine => UDP-2,3-bis(3-hydroxytetradecanoyl)glucosamine. UDP-3-O-(3-hydroxytetradecanoyl)-D-glucosamine + (3R)-3-Hydroxytetradecanoyl-[acyl-carrier protein] <=> UDP-2,3-bis(3-hydroxytetradecanoyl)glucosamine + Acyl-carrier protein (R04550, EC 2.3.1.191). Catalysed by UDP-3-O-[3-hydroxymyristoyl] glucosamine N-acyltransferase: lpxD (R50073_14720).
Step 4: UDP-2,3-bis(3-hydroxytetradecanoyl)glucosamine => Lipid X. UDP-2,3-bis(3-hydroxytetradecanoyl)glucosamine + H2O <=> UMP + Lipid X (R04549, EC 3.6.1.54). Catalysed by UDP-2,3-diacylglucosamine hydrolase: lpxH (R50073_22250).
Step 5: UDP-2,3-bis(3-hydroxytetradecanoyl)glucosamine + Lipid X => Lipid A disaccharide. UDP-2,3-bis(3-hydroxytetradecanoyl)glucosamine + Lipid X <=> UDP + Lipid A disaccharide (R04606, EC 2.4.1.182). Catalysed by lipid-A-disaccharide synthase: lpxB (R50073_14750).
Step 6: Lipid A disaccharide => 2,3,2'3'-Tetrakis(3-hydroxytetradecanoyl)-D-glucosaminyl-1,6-beta-D-glucosamine 1,4'-bisphosphate. ATP + Lipid A disaccharide <=> ADP + 2,3,2'3'-Tetrakis(3-hydroxytetradecanoyl)-D-glucosaminyl-1,6-beta-D-glucosamine 1,4'-bisphosphate (R04657, EC 2.7.1.130). Catalysed by tetraacyldisaccharide 4'-kinase: lpxK (R50073_25280).
Step 7: 2,3,2'3'-Tetrakis(3-hydroxytetradecanoyl)-D-glucosaminyl-1,6-beta-D-glucosamine 1,4'-bisphosphate => 3-Deoxy-D-manno-octulosonyl-lipid IV(A). 2,3,2'3'-Tetrakis(3-hydroxytetradecanoyl)-D-glucosaminyl-1,6-beta-D-glucosamine 1,4'-bisphosphate + CMP-3-deoxy-D-manno-octulosonate <=> 3-Deoxy-D-manno-octulosonyl-lipid IV(A) + CMP (R04658, EC 2.4.99.12). Catalysed by 3-deoxy-D-manno-octulosonic-acid transferase: waaA (R50073_01890).
Step 8: 3-Deoxy-D-manno-octulosonyl-lipid IV(A) => KDO2-lipid IVA. 3-Deoxy-D-manno-octulosonyl-lipid IV(A) + CMP-3-deoxy-D-manno-octulosonate <=> KDO2-lipid IVA + CMP (R05074, EC 2.4.99.13). Catalysed by 3-deoxy-D-manno-octulosonic-acid transferase: waaA.
Step 9: KDO2-lipid IVA => Lauroyl-KDO2-lipid IV(A). Reaction R05146.
Step 10: Lauroyl-KDO2-lipid IV(A) => KDO2-lipid A. Reaction R05075.

Further reactions
3-Deoxy-D-manno-octulosonyl-lipid IV(A) + CMP-3-deoxy-D-manno-octulosonate <=> Di[3-deoxy-D-manno-octulosonyl]-lipid IV(A) + CMP (R06285, EC 2.4.99.13). Catalysed by 3-deoxy-D-manno-octulosonic-acid transferase: waaA.

Other genes on the map
rfaF (R50073_46370): lipopolysaccharide heptosyltransferase II [K02843; EC 2.4.99.24]
R50073_46350: glycosyltransferase family 4 protein [K02844; EC 2.4.1.-]
rfaP (R50073_46340): lipopolysaccharide core heptose(I) kinase [K02848; EC 2.7.1.235]

The pathway described above: Lipopolysaccharide biosynthesis - Maricurvus nonylphenolicus
KEGG pathway mny00540
Class: Metabolism > Glycan biosynthesis and metabolism
